Hexose metabolism in Gibbsiella quercinecans

Class: Carbohydrate metabolism. Proteins placed by automatic annotation (unreviewed entries).

Member: aldose 1-epimerase (EC 5.1.3.3). Genes: galM (AWC35_05265, A0A250AY60)
  alpha-D-glucose = beta-D-glucose [RHEA:10264]
